Fatty acid metabolism in Sorghum bicolor

Class: Lipid metabolism. Proteins placed by automatic annotation (unreviewed entries).

Other members. Genes: SORBI_3001G265300 (C5WP02), SORBI_3003G404000 (C5XG99), SORBI_3003G377100 (C5XRE8), SORBI_3006G048700 (C5YED4), SORBI_3007G065600 (C5YI08), SORBI_3010G235300 (C5Z892), SORBI_3004G153300 (A0A194YPZ1), SORBI_3008G005600 (A0A1B6PAJ4), SORBI_3007G071600 (A0A1B6PG81), SORBI_3002G258500 (A0A1B6QDI8), SORBI_3001G280700 (A0A1B6QLK5), SORBI_3004G157550 (A0A1Z5RMQ0), SORBI_3001G334501 (A0A1Z5S8Y7)
